A KEGG organism pathway
Organism: Methylovirgula sp. HY1 (Prokaryotes > Bacteria > Alphaproteobacteria > Methylovirgula)
Derived from the reference map by orthology, which does not show that the pathway is active here.
Only part of this genome's gene assignments is listed here.

Genes:
xthA_1 (MHY1_00609): exodeoxyribonuclease III [K01142; EC 3.1.11.2]
xthA_2 (MHY1_02287): exodeoxyribonuclease III [K01142; EC 3.1.11.2]
tag (MHY1_00246): DNA-3-methyladenine glycosylase I [K01246; EC 3.2.2.20]
ligA (MHY1_01486): DNA ligase (NAD+) [K01972; EC 6.5.1.2]
polA (MHY1_01909): DNA polymerase I [K02335; EC 2.7.7.7]
mutY (MHY1_00187): A/G-specific adenine glycosylase [K03575; EC 3.2.2.31]
recJ (MHY1_01141): single-stranded-DNA-specific exonuclease [K07462; EC 3.1.-.-]
mutM (MHY1_02492): formamidopyrimidine-DNA glycosylase [K10563; EC 3.2.2.23, 4.2.99.18]
nth (MHY1_02275): endonuclease III [K10773; EC 3.2.2.-, 4.2.99.18]
alkA (MHY1_02619): AraC family transcriptional regulator, regulatory protein of adaptative response / DNA-3-methyladenine glycosylase II [K13529; EC 3.2.2.21]

This pathway is Base excision repair - Methylovirgula sp. HY1.
KEGG pathway mehy03410
Class: Genetic Information Processing > Replication and repair
